One subsystem of AGORA2 Pseudomonas otitidis LNU E 001, a genome-scale metabolic model of Pseudomonas otitidis LNU E 001, version 2.01: 51 reactions and 34 genes.
Reactions are grouped by the subsystem they have in other AGORA2 strains.

- AMP + ATP <-> 2 ADP in the cytoplasm. Adenylate Kinase (EC 2.7.4.3), encoded by CR65_RS0120170.
- AMP + triphosphate(5-) <-> ADP + Diphosphate in the cytoplasm. adenylate kinase (Inorganic triphosphate) (EC 2.7.4.3), encoded by CR65_RS0120170.
- ATP -> 3,5-cyclic AMP(1-) + Diphosphate in the cytoplasm. Adenylate Cyclase (EC 4.6.1.1), encoded by CR65_RS0108125 or CR65_RS0126120 or CR65_RS0125470 or CR65_RS0119915 or CR65_RS0119915 or CR65_RS0125470 or CR65_RS0126120 or CR65_RS0108125.
- ADPribose + H2O -> AMP + 2 H+ + alpha-D-Ribose 5-phosphate in the cytoplasm. ADPribose Diphosphatase (EC 3.6.1.13), encoded by CR65_RS0124245 or CR65_RS0102835.
- L-aspartate + GTP + IMP -> N6-(1,2-Dicarboxyethyl)-AMP + GDP + 2 H+ + phosphate in the cytoplasm. Adenylosuccinate Synthase (EC 6.3.4.4), encoded by CR65_RS0124080.
- AMP + H2O -> Adenine + alpha-D-Ribose 5-phosphate in the cytoplasm. AMP nucleosidase (EC 3.2.2.4), encoded by CR65_RS0118650.
- Adenosine + phosphate <-> Adenine + alpha-D-Ribose 1-phosphate in the cytoplasm. Purine-Nucleoside Phosphorylase (Adenosine) (EC 2.4.2.1), encoded by CR65_RS0114750.
- phosphate + xanthosine <-> alpha-D-Ribose 1-phosphate + Xanthine in the cytoplasm. Purine-Nucleoside Phosphorylase (Xanthosine) (EC 2.4.2.-, 2.4.2.1), encoded by CR65_RS0114750.
- P(1),P(4)-bis(5-adenosyl) tetraphosphate(4-) + H2O -> 2 ADP + 2 H+ in the cytoplasm. Ap4A hydrolase (EC 3.6.1.41), encoded by CR65_RS0116180.
- H2O + adenosine 3,5-bismonophosphate(4-) -> AMP + phosphate in the cytoplasm. 3, 5-Bisphosphate Nucleotidase (EC 3.1.3.7, 3.1.3.97), encoded by CR65_RS0125295.
- ATP + CMP <-> ADP + CDP in the cytoplasm. Cytidylate Kinase (CMP) (EC 2.7.4.14, 2.7.4.25), encoded by CR65_RS0113220.
- ATP + CDP <-> ADP + CTP in the cytoplasm. Nucleoside-Diphosphate Kinase (ATP:CDP) (EC 2.7.4.6), encoded by CR65_RS0119500.
- CTP + H2O + H+ -> Ammonium + UTP in the cytoplasm. dCTP deaminase (EC 3.5.4.13), encoded by CR65_RS0109820.
- ATP + Ammonium + UTP -> ADP + CTP + 2 H+ + phosphate in the cytoplasm. CTP Synthase (NH3) (EC 6.3.4.2), encoded by CR65_RS0120415.
- CTP + Reduced thioredoxin -> dCTP + H2O + Oxidized thioredoxin in the cytoplasm. ribonucleoside-triphosphate reductase (CTP) (EC 1.17.4.2), encoded by CR65_RS0101250.
- dCTP + H2O + H+ -> dUTP + Ammonium in the cytoplasm. dCTP deaminase (EC 3.5.4.13), encoded by CR65_RS0109820.
- ATP + dUDP <-> ADP + dUTP in the cytoplasm. Nucleoside-Diphosphate Kinase (ATP:dUDP) (EC 2.7.4.6), encoded by CR65_RS0119500.
- ATP + dCDP <-> ADP + dCTP in the cytoplasm. Nucleoside-Diphosphate Kinase (ATP:dCDP) (EC 2.7.4.6), encoded by CR65_RS0119500.
- ATP + UDP <-> ADP + UTP in the cytoplasm. Nucleoside-Diphosphate Kinase (ATP:UDP) (EC 2.7.4.6), encoded by CR65_RS0119500.
- Reduced thioredoxin + UTP -> dUTP + H2O + Oxidized thioredoxin in the cytoplasm. ribonucleoside-triphosphate reductase (UTP) (EC 1.17.4.2), encoded by CR65_RS0101250.
- CDP + Reduced thioredoxin -> dCDP + H2O + Oxidized thioredoxin in the cytoplasm. Ribonucleoside-Diphosphate Reductase (CDP) (EC 1.17.4.1), encoded by CR65_RS0121420 or CR65_RS0121425.
- ATP + dCMP <-> ADP + dCDP in the cytoplasm. Cytidylate Kinase (dCMP) (EC 2.7.4.13, 2.7.4.14, 2.7.4.25), encoded by CR65_RS0113220.
- 2-deoxyadenosine + H2O + H+ -> Deoxyinosine + Ammonium in the cytoplasm. Deoxyadenosine Deaminase (EC 3.5.4.4), encoded by CR65_RS0106250.
- ATP + dGMP <-> ADP + dGDP in the cytoplasm. Deoxyguanylate Kinase (dGMP:ATP) (EC 2.7.4.12, 2.7.4.13, 2.7.4.8), encoded by CR65_RS0109275 or CR65_RS0126440.
- ATP + dGDP <-> ADP + dGTP in the cytoplasm. Nucleoside-Diphosphate Kinase (ATP:dGDP) (EC 2.7.4.6), encoded by CR65_RS0119500.
- Deoxyuridine + phosphate <-> 2-Deoxy-D-ribose 1-phosphate + uracil in the cytoplasm. Deoxyuridine Phosphorylase (EC 2.4.2.1, 2.4.2.2, 2.4.2.3, 2.4.2.4), encoded by CR65_RS0114750.
- Guanosine + H2O -> Guanine + D-ribose in the cytoplasm. Guanosine ribohydrolase (EC 3.2.2.1), encoded by CR65_RS0106275.
- H2O + IMP + NAD+ -> H+ + NADH + Xanthosine 5-phosphate in the cytoplasm. IMP Dehydrogenase (EC 1.1.1.205), encoded by CR65_RS0119695.
- ATP + L-glutamine + H2O + Xanthosine 5-phosphate -> AMP + L-glutamate + GMP + 2 H+ + Diphosphate in the cytoplasm. GMP Synthase (EC 6.3.5.2), no gene assigned.
- ATP + GMP <-> ADP + GDP in the cytoplasm. Guanylate Kinase (GMP:ATP) (EC 2.7.4.8), encoded by CR65_RS0109275 or CR65_RS0126440.
- dATP + GMP <-> dADP + GDP in the cytoplasm. guanylate kinase (GMPdATP) (EC 2.7.4.8), encoded by CR65_RS0109275 or CR65_RS0126440.
- ATP + dADP <-> ADP + dATP in the cytoplasm. Nucleoside-Diphosphate Kinase (ATP:dADP) (EC 2.7.4.6), encoded by CR65_RS0119500.
- ATP + dAMP(2-) <-> ADP + dADP in the cytoplasm. ATP:AMP Phosphotransferase Ec:2.7.4.11, encoded by CR65_RS0120170.
- H2O + Inosine -> Hypoxanthine + D-ribose in the cytoplasm. Inosine hydrolase (EC 3.2.2.8), encoded by CR65_RS0106275.
- H2O + Hypoxanthine + NAD+ -> H+ + NADH + Xanthine in the cytoplasm. hypoxanthine dehydrogenase (EC 1.17.1.4), encoded by CR65_RS0101310 or CR65_RS0129450 or CR65_RS0129445 or CR65_RS0129445.
- ATP + GDP <-> ADP + GTP in the cytoplasm. Nucleoside-Diphosphate Kinase (ATP:GDP) (EC 2.7.4.6), encoded by CR65_RS0119500.
- H2O + Guanosine 3,5-bis(diphosphate) -> GDP + Diphosphate in the cytoplasm. guanosine-3,5-bis(diphosphate) 3-diphosphatase (EC 3.1.7.2), encoded by CR65_RS0126450 or CR65_RS0111990.
- ADP + Reduced thioredoxin -> dADP + H2O + Oxidized thioredoxin in the cytoplasm. Ribonucleoside-Diphosphate Reductase (ADP) (EC 1.17.4.1), encoded by CR65_RS0121420 or CR65_RS0121425.
- GDP + Reduced thioredoxin -> dGDP + H2O + Oxidized thioredoxin in the cytoplasm. Ribonucleoside-Diphosphate Reductase (GDP) (EC 1.17.4.1), encoded by CR65_RS0121420 or CR65_RS0121425.
- Reduced thioredoxin + UDP -> dUDP + H2O + Oxidized thioredoxin in the cytoplasm. Ribonucleoside-Diphosphate Reductase (UDP) (EC 1.17.4.1), encoded by CR65_RS0121420 or CR65_RS0121425.
- ATP + Reduced thioredoxin -> dATP + H2O + Oxidized thioredoxin in the cytoplasm. ribonucleoside-triphosphate reductase (ATP) (EC 1.17.4.2), encoded by CR65_RS0101250.
- GTP + Reduced thioredoxin -> dGTP + H2O + Oxidized thioredoxin in the cytoplasm. ribonucleoside-triphosphate reductase (GTP) (EC 1.17.4.2), encoded by CR65_RS0101250.
- ATP + H+ + sulfate -> 5-adenylyl sulfate(2-) + Diphosphate in the cytoplasm. Sulfate Adenylyltransferase (EC 2.7.7.4), encoded by CR65_RS0117155 or CR65_RS0117150.
- 5-adenylyl sulfate(2-) + ATP -> ADP + H+ + Phosphoadenosine phosphosulfate in the cytoplasm. Adenylyl-Sulfate Kinase (EC 2.7.1.25), encoded by CR65_RS0122190 or CR65_RS0117150.
- dUMP + 5,10-Methylenetetrahydrofolate -> 7,8-Dihydrofolate + dTMP in the cytoplasm. Thymidylate Synthase (EC 2.1.1.45), encoded by CR65_RS0114910.
- ATP + dTMP -> ADP + dTDP in the cytoplasm. DTMP Kinase (EC 2.7.4.12, 2.7.4.13, 2.7.4.9), encoded by CR65_RS0114215.
- ATP + dTDP <-> ADP + dTTP in the cytoplasm. Nucleoside-Diphosphate Kinase (ATP:dTDP) (EC 2.7.4.6), encoded by CR65_RS0119500.
- ATP + UMP <-> ADP + UDP in the cytoplasm. UMP Kinase (EC 2.7.4.14, 2.7.4.22, 2.7.4.4), no gene assigned.
- H2O + xanthosine -> D-ribose + Xanthine in the cytoplasm. Xanthosine hydrolase (EC 3.2.2.8), encoded by CR65_RS0106275.
- Cytidine + ITP(3-) -> CMP + H+ + IDP(3-) in the cytoplasm. ITPcytidine 5-phosphotransferase (EC 2.7.4.14), encoded by CR65_RS0113220.
- ATP + IDP(3-) <-> ADP + ITP(3-) in the cytoplasm. Nucleoside-Diphosphate Kinase (ATP:IDP) (EC 2.7.4.6), encoded by CR65_RS0119500.

Genes: CR65_RS0120170, CR65_RS0108125, CR65_RS0126120, CR65_RS0125470, CR65_RS0119915, CR65_RS0124245, CR65_RS0102835, CR65_RS0122190, CR65_RS0117150, CR65_RS0124080, CR65_RS0118650, CR65_RS0116180, CR65_RS0125295, CR65_RS0120415, CR65_RS0113220, CR65_RS0106250, CR65_RS0109820, CR65_RS0109275, CR65_RS0126440, CR65_RS0114215, CR65_RS0114750, CR65_RS0106275, CR65_RS0101310, CR65_RS0129450, CR65_RS0129445, CR65_RS0119695, CR65_RS0119500, CR65_RS0126450, CR65_RS0111990, CR65_RS0121420, CR65_RS0121425, CR65_RS0101250, CR65_RS0117155, CR65_RS0114910

Subsystem: Nucleotide interconversion